Organism: Bacillus nakamurai. Proteins placed by automatic annotation (unreviewed entries).

Sub-pathway: L-serine from 3-phospho-D-glycerate
Step 1 of 3: phosphoglycerate dehydrogenase (EC 1.1.1.95); 2-oxoglutarate reductase (EC 1.1.1.399). Genes: AXI58_11370 (A0A150F8T0)
  (2R)-3-phosphoglycerate + NAD(+) = 3-phosphooxypyruvate + NADH + H(+) [RHEA:12641]
  (R)-2-hydroxyglutarate + NAD(+) = 2-oxoglutarate + NADH + H(+) [RHEA:49612]
Step 2 of 3: phosphoserine transaminase (EC 2.6.1.52). Genes: serC (AXI58_14390, A0A150F7X2)
  O-phospho-L-serine + 2-oxoglutarate = 3-phosphooxypyruvate + L-glutamate [RHEA:14329]
  4-(phosphooxy)-L-threonine + 2-oxoglutarate = (R)-3-hydroxy-2-oxo-4-phosphooxybutanoate + L-glutamate [RHEA:16573]

Pathway: L-serine biosynthesis (amino-acid biosynthesis) in Bacillus nakamurai.
